L-serine biosynthesis in Stackebrandtia endophytica

Class: Amino-acid biosynthesis. Proteins placed by automatic annotation (unreviewed entries).

Sub-pathway: L-serine from 3-phospho-D-glycerate
Step 1 of 3: phosphoglycerate dehydrogenase (EC 1.1.1.95); 2-oxoglutarate reductase (EC 1.1.1.399). Genes: FB566_0735 (A0A543ARM5)
  (2R)-3-phosphoglycerate + NAD(+) = 3-phosphooxypyruvate + NADH + H(+) [RHEA:12641]
  (R)-2-hydroxyglutarate + NAD(+) = 2-oxoglutarate + NADH + H(+) [RHEA:49612]
Step 2 of 3: phosphoserine transaminase (EC 2.6.1.52). Genes: FB566_2674 (A0A543AX29)
  O-phospho-L-serine + 2-oxoglutarate = 3-phosphooxypyruvate + L-glutamate [RHEA:14329]
  4-(phosphooxy)-L-threonine + 2-oxoglutarate = (R)-3-hydroxy-2-oxo-4-phosphooxybutanoate + L-glutamate [RHEA:16573]
